EMBL GEMs Streptomyces auratus AGR0001: Lipids
Organism: Streptomyces auratus AGR0001
6 reactions and 6 genes.
The model file names no subsystems; reactions are grouped by the subsystem or pathway that their identifiers have in BiGG, VMH, KEGG or MetaCyc, so a group may be only a fragment of its pathway.

- Acetyl-CoA + Decanoyl CoA <=> 3-Oxododecanoyl-CoA + CoA in the cytosol. Acetyl CoA C acyltransferase  decanoyl CoA (EC 2.3.1.16), encoded by WP_006605174.1.
- Acetyl-CoA + Dodecanoyl CoA n C120CoA <=> 3-Oxotetradecanoyl-CoA + CoA in the cytosol. Acetyl CoA C acyltransferase  dodecanoyl CoA, encoded by WP_006605174.1.
- O2 + 2 2-Methylbutanoyl-CoA => 2 H2O + 2 Trans-2-Methylbut-2-enoyl-CoA in the cytosol. Acyl CoA dehydrogenase  2 methylbutnoyl CoA (EC 1.3.99.2), encoded by WP_006601597.1 or WP_040900684.1.
- NAD+ + Decanoyl CoA <=> Trans-Dec-2-enoyl-CoA + H+ + NADH in the cytosol. Acyl CoA dehydrogenase  decanoyl CoA (EC 1.1.1, 1.3.99.3), encoded by WP_040899106.1.
- NAD+ + Dodecanoyl CoA n C120CoA <=> H+ + NADH + Trans Dodec 2 enoyl CoA in the cytosol. Acyl CoA dehydrogenase  dodecanoyl CoA, encoded by WP_040899106.1.
- Acetyl-CoA + 17 H+ + 6 Malonyl-CoA + 12 NADPH => 6 CO2 + 7 CoA + 5 H2O + 12 NADP+ + Tetradecanoate (n-C14:0) in the cytosol. B-ketoacyl synthetase (n-C14:0) (EC 2.3.1.41), encoded by WP_006602498.1 and WP_006605824.1.

Genes: WP_006605174.1, WP_006601597.1, WP_040900684.1, WP_040899106.1, WP_006602498.1, WP_006605824.1